Photosynthesis > photophosphorylation > photosystem II > photosynthetic acclimation > acclimation factor activities > light-responsive regulatory protein (SEP)
Eucalyptus grandis, MapMan bin assignment (PLAZA 5.0)

Identifier: 1.1.1.5.5.3
Parent bin: Photosynthesis > photophosphorylation > photosystem II > photosynthetic acclimation > acclimation factor activities

Genes assigned to this bin (3):
- LOC104418202 (stress enhanced protein 2, chloroplastic)
- LOC104437454 (uncharacterized LOC104437454)
- LOC104414618 (stress enhanced protein 1, chloroplastic)
